A KEGG organism pathway
Organism: Phaeobacter sp. G2 (Prokaryotes > Bacteria > Alphaproteobacteria > Phaeobacter)
Projected from a reference pathway through KEGG orthologs, so not all of it need apply to this organism.

[Reaction sequence 1]
1. Uracil <=> 5,6-Dihydrouracil. 5,6-Dihydrouracil + NAD+ <=> Uracil + NADH + H+ (R00977, EC 1.3.1.1). Catalysed by dihydropyrimidine dehydrogenase (NAD+) subunit PreT: N1037_10550; dihydropyrimidine dehydrogenase (NAD+) subunit PreA: preA (N1037_10555).
2. 5,6-Dihydrouracil <=> 3-Ureidopropionate. 5,6-Dihydrouracil + H2O <=> 3-Ureidopropionate (R02269, EC 3.5.2.2). Catalysed by dihydropyrimidinase: hydA (N1037_10570).
3. 3-Ureidopropionate <=> beta-Alanine. 3-Ureidopropionate + H2O <=> beta-Alanine + CO2 + Ammonia (R00905, EC 3.5.1.6). Catalysed by beta-ureidopropionase / N-carbamoyl-L-amino-acid hydrolase: N1037_10565, N1037_19405.
4. New starting compound: Thymine => (R)-5,6-Dihydrothymine. (R)-5,6-Dihydrothymine + NAD+ <=> Thymine + NADH + H+ (R11026, EC 1.3.1.1). Catalysed by dihydropyrimidine dehydrogenase (NAD+) subunit PreT: N1037_10550; dihydropyrimidine dehydrogenase (NAD+) subunit PreA: preA.
5. (R)-5,6-Dihydrothymine => (R)-3-Ureidoisobutyrate. (R)-5,6-Dihydrothymine + H2O <=> (R)-3-Ureidoisobutyrate (R03055, EC 3.5.2.2). Catalysed by dihydropyrimidinase: hydA.
6. (R)-3-Ureidoisobutyrate => (R)-3-Amino-2-methylpropanoate. (R)-3-Ureidoisobutyrate + H2O <=> (R)-3-Amino-2-methylpropanoate + CO2 + Ammonia (R04666, EC 3.5.1.6). Catalysed by beta-ureidopropionase / N-carbamoyl-L-amino-acid hydrolase: N1037_10565, N1037_19405.

[Further reactions]
- Propenoyl-CoA <=> 3-Hydroxypropionyl-CoA. 3-Hydroxypropionyl-CoA <=> Propenoyl-CoA + H2O (R03045, EC 4.2.1.17). Catalysed by 3-hydroxyacyl-CoA dehydrogenase / enoyl-CoA hydratase / 3-hydroxybutyryl-CoA epimerase: N1037_10125.
- 3-Oxopropanoate => Acetyl-CoA. 3-Oxopropanoate + CoA + NAD+ <=> Acetyl-CoA + CO2 + NADH + H+ (R00705, EC 1.2.1.18, 1.2.1.27). Catalysed by malonate-semialdehyde dehydrogenase (acetylating) / methylmalonate-semialdehyde dehydrogenase: N1037_12715.
- 3-Oxopropanoate => Acetyl-CoA. 3-Oxopropanoate + CoA + NADP+ <=> Acetyl-CoA + CO2 + NADPH + H+ (R00706, EC 1.2.1.18). Catalysed by malonate-semialdehyde dehydrogenase (acetylating) / methylmalonate-semialdehyde dehydrogenase: N1037_12715.
- beta-Alanine => Pantothenate. ATP + (R)-Pantoate + beta-Alanine <=> AMP + Diphosphate + Pantothenate (R02473, EC 6.3.2.1). Catalysed by pantoate--beta-alanine ligase: panC (N1037_01870).
- Malonyl-CoA => Acetyl-CoA. Malonyl-CoA <=> Acetyl-CoA + CO2 (R00233, EC 4.1.1.9). Catalysed by malonyl-CoA decarboxylase: N1037_13615.
- 3-Aminopropanal => beta-Alanine. 3-Aminopropanal + NAD+ + H2O <=> beta-Alanine + NADH + H+ (R00904, EC 1.2.1.3). Catalysed by aldehyde dehydrogenase (NAD+): N1037_01830, N1037_19110, N1037_19500, N1037_19630, N1037_19965.
- 4-Aminobutyraldehyde => 4-Aminobutanoate. 4-Aminobutyraldehyde + NAD+ + H2O <=> 4-Aminobutanoate + NADH + H+ (R02549, EC 1.2.1.3). Catalysed by aldehyde dehydrogenase (NAD+): N1037_01830, N1037_19110, N1037_19500, N1037_19630, N1037_19965.

Name of this pathway: beta-Alanine metabolism - Phaeobacter sp. G2
KEGG pathway phae00410
Class: Metabolism > Metabolism of other amino acids

[Modules complete in this genome]
- Pyrimidine degradation, uracil => beta-alanine, thymine => 3-aminoisobutanoate (M00046)
